Steroid biosynthesis - Bacillus sp. Y1
KEGG pathway bacq00100
Organism: Bacillus sp. Y1 (Prokaryotes > Bacteria > Bacilli > Bacillus)
Derived from the reference map by orthology, which does not show that the pathway is active here.
Class: Metabolism > Lipid metabolism

Reactions:
* trans,trans-Farnesyl diphosphate => Presqualene diphosphate. 2 trans,trans-Farnesyl diphosphate <=> Diphosphate + Presqualene diphosphate (R00702, EC 2.5.1.21). Catalysed by farnesyl-diphosphate farnesyltransferase: DOE78_21825.
* Presqualene diphosphate => Squalene. Presqualene diphosphate + NADPH + H+ <=> Diphosphate + Squalene + NADP+ (R02872, EC 2.5.1.21). Catalysed by farnesyl-diphosphate farnesyltransferase: DOE78_21825.
